TRNA-queuosine biosynthesis in Pseudidiomarina taiwanensis

Class: tRNA modification. Proteins placed by automatic annotation (unreviewed entries).

Member: preQ1 synthase (EC 1.7.1.13). Genes: queF (CWI83_03070, A0A432ZNR9)
  7-aminomethyl-7-carbaguanine + 2 NADP(+) = 7-cyano-7-carbaguanine + 2 NADPH + 3 H(+) [RHEA:13409]
Member: tRNA-guanosine(34) preQ1 transglycosylase (EC 2.4.2.29). Genes: tgt (CWI83_09560, A0A432ZCK1)
  7-aminomethyl-7-carbaguanine + guanosine(34) in tRNA = 7-aminomethyl-7-carbaguanosine(34) in tRNA + guanine [RHEA:24104]
Member: S-adenosylmethionine:tRNA ribosyltransferase-isomerase (EC 2.4.99.17). Genes: queA (CWI83_09555, A0A432ZCJ0)
  7-aminomethyl-7-carbaguanosine(34) in tRNA + S-adenosyl-L-methionine = epoxyqueuosine(34) in tRNA + adenine + L-methionine + 2 H(+) [RHEA:32155]
Member: epoxyqueuosine reductase (EC 1.17.99.6). Genes: queG (CWI83_06275, A0A432ZLF7)
  epoxyqueuosine(34) in tRNA + AH2 = queuosine(34) in tRNA + A + H2O [RHEA:32159]
